# Acarbose and validamycin biosynthesis - Jatrophihabitans cynanchi
KEGG pathway jcy00525
Organism: Jatrophihabitans cynanchi (Prokaryotes > Bacteria > Actinomycetota > Jatrophihabitans)
Derived from the reference map by orthology, which does not show that the pathway is active here.
Only part of this genome's gene assignments is listed here.
Class: Metabolism > Biosynthesis of other secondary metabolites

Reactions:
D-Glucose 1-phosphate => dTDP-glucose. dTTP + D-Glucose 1-phosphate <=> Diphosphate + dTDP-glucose (R02328, EC 2.7.7.24). Catalysed by glucose-1-phosphate thymidylyltransferase: rfbA (M6B22_15330).
dTDP-glucose => dTDP-4-oxo-6-deoxy-D-glucose. dTDP-glucose <=> dTDP-4-oxo-6-deoxy-D-glucose + H2O (R06513, EC 4.2.1.46). Catalysed by dTDP-glucose 4,6-dehydratase: rfbB (M6B22_15320).
